Peptidoglycan recycling in Caldimonas caldifontis

Class: Cell wall biogenesis. Proteins placed by automatic annotation (unreviewed entries).

Member: anhydro-N-acetylmuramic acid kinase (EC 2.7.1.170). Genes: anmK (C1704_16425, A0A2S5SQR8)
  1,6-anhydro-N-acetyl-beta-muramate + ATP + H2O = N-acetyl-D-muramate 6-phosphate + ADP + H(+) [RHEA:24952]
Member: UDP-N-acetylmuramate L-alanyl-gamma-D-glutamyl-meso-2,6-diaminoheptanedioate ligase (EC 6.3.2.45). Genes: mpl (C1704_01270, A0A2S5SZL5)
  UDP-N-acetyl-alpha-D-muramate + L-alanyl-gamma-D-glutamyl-meso-2,6-diaminopimelate + ATP = UDP-N-acetyl-alpha-D-muramoyl-L-alanyl-gamma-D-glutamyl-meso-2,6-diaminopimelate + ADP + phosphate + H(+) [RHEA:29563]
Other members. Genes: nagZ (C1704_00400, A0A2S5SZF7)
